D-mannose degradation

Organism: Pseudomonas fluorescens SBW25
Source: PFLU216595Cyc 22.5 (computationally predicted pathway/genome database)

Reaction steps:
1. D-mannopyranose 6-phosphate <=> β-D-fructofuranose 6-phosphate (EC 5.3.1.8; MANNPISOM-RXN)
   enzyme: mannose-1-phosphate guanylyltransferase/mannose-6-phosphate isomerase, encoded by PFLU_RS10255, PFLU_RS17870

Genes (2): PFLU_RS10255, PFLU_RS17870

Identifier: MANNCAT-PWY
Synonyms: mannose degradation
Pathway class: Sugar Degradation
Evidence: computational
